NPS
Organism: Equus caballus

Receptors in cell-cell communication lists:
- NPSR1: listed by ConnectomeDB2025; inferred from the human pair; PMID 15312648